# Hippo signaling pathway - multiple species - Semicossyphus pulcher (California sheephead)
KEGG pathway spul04392
Organism: Semicossyphus pulcher (California sheephead) (Eukaryotes > Animals > Fishes > other Teleostei)
Projected from a reference pathway through KEGG orthologs, so not all of it need apply to this organism.
Class: Environmental Information Processing > Signal transduction

Hippo signaling pathways control diverse aspects of cell proliferation, survival, and morphogenesis in eukaryotes. The core organization of these networks is conserved over a billion years of evolution, with related forms described in animals and fungi. In Drosophila and mammals, Hippo/MST co-operate with Mats/Mob1 and Salvador/WW45 to activate Warts/LATS, which negatively regulates Yorkie/YAP. Yorkie/YAP interact with Scalloped/TEAD to promote gene transcriptions and control organ size through the balance between cell proliferation and apoptosis. In C. elegans, WTS-1 YAP-1 EGL-44 axis is conserved and regulates thermotolerance and healthy lifespan. In S. cerevisiae, the LATS-related Dbf2 or Dbf20 kinase in complex with Mob1 controls mitotic exit and cytokinesis, and the Hippo/MST family of kinases, STE-20, modulates Tec1, the putative yeast TEAD ortholog.

Interactions and regulation (reference wiring, genes placed by orthology):
- dchs2/dchs1b/138597388 [DCHS1_2] indirectly activates the complex of wwc1 + nf2b/nf2a + frmd6/138588572 [FRMD1].
- fat4/138598408 [FAT4] indirectly activates the complex of wwc1 + nf2b/nf2a + frmd6/138588572 [FRMD1].
- csnk1e/138604077 [CSNK1E] indirectly activates the complex of wwc1 + nf2b/nf2a + frmd6/138588572 [FRMD1].
- wwc1 indirectly activates sav1.
- limd1a/wtip/ajuba inhibits sav1 and lats1/lats2.
- lats1/lats2 inhibits yap1/138605151 [YAP1] by phosphorylation.
- yap1/138605151 [YAP1] binds tead3a group (tead3a, tead1b, tead1a, 138605659 [TEAD], 138612664 [TEAD]).
- dchs2/dchs1b/138597388 [DCHS1_2] indirectly activates the complex of wwc1 + nf2b/nf2a.
- fat4/138598408 [FAT4] indirectly activates the complex of wwc1 + nf2b/nf2a.
- csnk1e/138604077 [CSNK1E] indirectly activates the complex of wwc1 + nf2b/nf2a.
- wwc1 indirectly activates sav1.
- lats1/lats2 inhibits yap1/138605151 [YAP1].
- pak1 indirectly activates tead3a group.

Genes:
- pak1 (138596756): p21-activated kinase 1 [K04409; EC 2.7.11.1]
- 138602268: MOB kinase activator 1 [K06685]
- mob1a (138610401): MOB kinase activator 1 [K06685]
- lats1 (138583846): serine/threonine-protein kinase LATS1/2 [K08791; EC 2.7.11.1]
- lats2 (138592367): serine/threonine-protein kinase LATS1/2 [K08791; EC 2.7.11.1]
- csnk1e (138593286): casein kinase 1, epsilon [K08960; EC 2.7.11.1]
- 138604077: casein kinase 1, epsilon [K08960; EC 2.7.11.1]
- tead3a (138589369): (RefSeq) transcriptional enhancer factor TEF-5 [K09448]
- tead1b (138590063): (RefSeq) LOW QUALITY PROTEIN: transcriptional enhancer factor TEF-1 [K09448]
- 138605659: transcriptional enhancer factor TEF-5-like isoform X1 [K09448]
- 138612664: transcriptional enhancer factor TEF-3-like isoform X1 [K09448]
- tead1a (138613292): (RefSeq) transcriptional enhancer factor TEF-1a [K09448]
- rassf1 (138606298): Ras association domain-containing protein 1 [K09850]
- 138606385: Ras association domain-containing protein 1 [K09850]
- rassf4a (138588631): Ras association domain-containing protein 2/4 [K09851]
- rassf2b (138610777): Ras association domain-containing protein 2/4 [K09851]
- rassf6 (138605141): Ras association domain-containing protein 6 [K09854]
- dchs2 (138595021): protocadherin-16/23 [K16507]
- 138597388: protocadherin-16/23 [K16507]
- dchs1b (138600578): protocadherin-16/23 [K16507]
- 138598408: protocadherin Fat 4 [K16669]
- fat4 (138598460): protocadherin Fat 4 [K16669]
- limd1a (138584130): LIM domain-containing protein [K16682]
- wtip (138593626): LIM domain-containing protein [K16682]
- ajuba (138601215): LIM domain-containing protein [K16682]
- nf2b (138594947): merlin [K16684]
- nf2a (138609882): merlin [K16684]
- wwc1 (138595266): protein KIBRA [K16685]
- sav1 (138591247): scaffold protein salvador [K16686]
- yap1 (138597195): transcriptional coactivator YAP1 [K16687]
- 138605151: transcriptional coactivator YAP1 [K16687]
- 138588572: FERM domain-containing protein 6 [K16821]
- frmd6 (138591779): FERM domain-containing protein 6 [K16822]
